MapMan bin: Solute transport > carrier-mediated transport > APC superfamily > SulP family > molybdate transporter (MOT)
Species: Oryza sativa ssp. japonica
Database: MapMan bin assignment (PLAZA 5.0)
Identifier: 24.2.3.1.2
Parent bin: Solute transport > carrier-mediated transport > APC superfamily > SulP family

Genes assigned to this bin (2):
- LOC4344419 (molybdate transporter 1)
- LOC4325919 (molybdate transporter 2)
